Gluconeogenesis in Embleya scabrispora

Class: Carbohydrate biosynthesis. Proteins placed by automatic annotation (unreviewed entries).

Member: phosphoenolpyruvate carboxykinase (GTP) (EC 4.1.1.32). Genes: pckG (B4N89_17880, A0A1T3P0C3)
  oxaloacetate + GTP = phosphoenolpyruvate + GDP + CO2 [RHEA:10388]
Member: fructose-bisphosphatase (EC 3.1.3.11). Genes: B4N89_18010 (A0A1T3P124)
  beta-D-fructose 1,6-bisphosphate + H2O = beta-D-fructose 6-phosphate + phosphate [RHEA:11064]
Member: triose-phosphate isomerase (EC 5.3.1.1). Genes: tpiA (B4N89_22750, A0A1T3P310)
  D-glyceraldehyde 3-phosphate = dihydroxyacetone phosphate [RHEA:18585]
